Clusters of the STRING functional association network
Organism: Rosa chinensis
Each line gives the genes, then the name.

A0A2P6P2U1, A0A2P6PAG9, A0A2P6PSG1, A0A2P6PWP2, A0A2P6PWP8, A0A2P6QCG0, A0A2P6QCV6, A0A2P6R2P2, A0A2P6R7G9, A0A2P6RI96, A0A2P6S486, A0A2P6S6T2 -> Mixed, incl. Vesicle transport v-SNARE protein N-terminus, and Syntaxin
A0A2P6PAG9, A0A2P6QCV6, A0A2P6R2P2, A0A2P6RI96, A0A2P6S486, A0A2P6S6T2 -> GOSR2/Membrin/Bos1, and Syntaxin
A0A2P6P2U1, A0A2P6PSG1, A0A2P6PWP8, A0A2P6QCG0, A0A2P6R7G9 -> Mixed, incl. trans-Golgi network membrane organization, and Vesicle transport v-SNARE protein N-terminus
A0A2P6P1X1, A0A2P6P2H3, A0A2P6P741, A0A2P6PB03, A0A2P6PQB4, A0A2P6PWM1, A0A2P6QG17, A0A2P6QGQ6, A0A2P6RUR0, A0A2P6S1U3, A0A2P6S527, A0A2P6SDF1, A0A2P6SGE8, A0A2P6SPA7, A0A2P6SQL7 -> Mixed, incl. Dsl1/NZR complex, and RZZ complex, subunit Zw10
A0A2P6P1X1, A0A2P6P2H3, A0A2P6PB03, A0A2P6PQB4, A0A2P6PWM1, A0A2P6QGQ6, A0A2P6SDF1, A0A2P6SGE8, A0A2P6SPA7, A0A2P6SQL7 -> Mixed, incl. Dsl1/NZR complex, and Membrane fusion protein Use1
A0A2P6P1X1, A0A2P6P2H3, A0A2P6QGQ6, A0A2P6SGE8, A0A2P6SPA7 -> Dsl1/NZR complex, and Sec20
A0A2P6P511, A0A2P6PCX0, A0A2P6PHZ3, A0A2P6PI97, A0A2P6PKC2, A0A2P6PZF7, A0A2P6PZL8, A0A2P6Q1D8, A0A2P6Q1E5, A0A2P6QGM2, A0A2P6R3J5, A0A2P6R5C9, A0A2P6RKZ7, A0A2P6RL18, A0A2P6RL33, A0A2P6RQM1, A0A2P6RX23, A0A2P6S097, A0A2P6S126, A0A2P6SCA9, A0A2P6SCC1, A0A2P6SJN9, A0A2P6SMC0, A0A2P6SN35 -> Retrograde transport at the Trans-Golgi-Network, and Conserved oligomeric Golgi complex, subunit 3
A0A2P6P511, A0A2P6PCX0, A0A2P6PZL8, A0A2P6Q1D8, A0A2P6Q1E5, A0A2P6R3J5, A0A2P6RKZ7, A0A2P6RL18, A0A2P6RL33, A0A2P6RQM1, A0A2P6RX23, A0A2P6S097, A0A2P6SCA9, A0A2P6SCC1, A0A2P6SMC0, A0A2P6SN35 -> Retrograde transport at the Trans-Golgi-Network, and Conserved oligomeric Golgi complex, subunit 3
A0A2P6P511, A0A2P6PCX0, A0A2P6PZL8, A0A2P6Q1D8, A0A2P6R3J5, A0A2P6RL18, A0A2P6RL33, A0A2P6S097, A0A2P6SCA9, A0A2P6SCC1, A0A2P6SMC0 -> Mixed, incl. Dor1-like family , and COG4 transport protein
A0A2P6P511, A0A2P6PCX0, A0A2P6PZL8, A0A2P6S097, A0A2P6SMC0 -> Mixed, incl. Regulation of exocyst localization, and Vps51/Vps67
A0A2P6PHZ3, A0A2P6PI97, A0A2P6PKC2, A0A2P6PZF7, A0A2P6QGM2, A0A2P6SJN9 -> GARP complex, and EARP complex
A0A2P6P3L7, A0A2P6P3L8, A0A2P6PA31, A0A2P6PBM4, A0A2P6PDA8, A0A2P6PH34, A0A2P6PJA8, A0A2P6PM89, A0A2P6PP17, A0A2P6PU45, A0A2P6PUB2, A0A2P6PV58, A0A2P6PVM7, A0A2P6PVM9, A0A2P6PVP7, A0A2P6PZ51, A0A2P6Q4Z2, A0A2P6Q594, A0A2P6Q5E4, A0A2P6Q676, A0A2P6Q6P7, A0A2P6QA99, A0A2P6QGT7, A0A2P6QGV3, A0A2P6QLW0, A0A2P6QMC5, A0A2P6QPM2, A0A2P6QVS2, A0A2P6QWG9, A0A2P6R2R0, A0A2P6R616, A0A2P6RA47, A0A2P6RJA0, A0A2P6RJA9, A0A2P6RJJ3, A0A2P6RJJ5, A0A2P6RJM7, A0A2P6RTA1, A0A2P6RWP1, A0A2P6RWP3, A0A2P6RWQ0, A0A2P6RYA2, A0A2P6RZR5, A0A2P6RZS7, A0A2P6RZV0, A0A2P6S178, A0A2P6S1B3, A0A2P6S4A5, A0A2P6S4M5, A0A2P6S5W2, A0A2P6S7P5, A0A2P6SD22, A0A2P6SKP5, A0A2P6SKR1, A0A2P6SPU0, A0A2P6SPU7 -> COPI vesicle coat, and Transmembrane emp24 domain-containing protein
A0A2P6P3L7, A0A2P6P3L8, A0A2P6PA31, A0A2P6PBM4, A0A2P6PDA8, A0A2P6PH34, A0A2P6PJA8, A0A2P6PM89, A0A2P6PP17, A0A2P6PU45, A0A2P6PUB2, A0A2P6PVM7, A0A2P6PVM9, A0A2P6PVP7, A0A2P6PZ51, A0A2P6Q4Z2, A0A2P6Q594, A0A2P6Q5E4, A0A2P6Q676, A0A2P6Q6P7, A0A2P6QA99, A0A2P6QGT7, A0A2P6QGV3, A0A2P6QLW0, A0A2P6QMC5, A0A2P6QPM2, A0A2P6QVS2, A0A2P6QWG9, A0A2P6R2R0, A0A2P6RA47, A0A2P6RJA0, A0A2P6RJA9, A0A2P6RJJ3, A0A2P6RJJ5, A0A2P6RJM7, A0A2P6RTA1, A0A2P6RWP1, A0A2P6RWP3, A0A2P6RWQ0, A0A2P6RYA2, A0A2P6RZR5, A0A2P6RZS7, A0A2P6RZV0, A0A2P6S178, A0A2P6S1B3, A0A2P6S4A5, A0A2P6S4M5, A0A2P6S7P5, A0A2P6SD22, A0A2P6SKP5, A0A2P6SPU0 -> COPI vesicle coat, and Transmembrane emp24 domain-containing protein
A0A2P6P3L7, A0A2P6P3L8, A0A2P6PA31, A0A2P6PBM4, A0A2P6PDA8, A0A2P6PH34, A0A2P6PJA8, A0A2P6PM89, A0A2P6PP17, A0A2P6PVM7, A0A2P6PVM9, A0A2P6PVP7, A0A2P6PZ51, A0A2P6Q4Z2, A0A2P6Q594, A0A2P6Q5E4, A0A2P6Q676, A0A2P6Q6P7, A0A2P6QA99, A0A2P6QGT7, A0A2P6QGV3, A0A2P6QLW0, A0A2P6QMC5, A0A2P6QPM2, A0A2P6QVS2, A0A2P6R2R0, A0A2P6RA47, A0A2P6RJA0, A0A2P6RJA9, A0A2P6RJJ3, A0A2P6RJM7, A0A2P6RTA1, A0A2P6RWP1, A0A2P6RWP3, A0A2P6RWQ0, A0A2P6RYA2, A0A2P6RZR5, A0A2P6RZS7, A0A2P6RZV0, A0A2P6S178, A0A2P6S1B3, A0A2P6S4A5, A0A2P6S4M5, A0A2P6S7P5, A0A2P6SD22, A0A2P6SKP5 -> COPI vesicle coat, and Transmembrane emp24 domain-containing protein
A0A2P6P3L7, A0A2P6P3L8, A0A2P6PA31, A0A2P6PBM4, A0A2P6PDA8, A0A2P6PH34, A0A2P6PM89, A0A2P6PP17, A0A2P6PVM7, A0A2P6PVM9, A0A2P6PVP7, A0A2P6Q4Z2, A0A2P6Q594, A0A2P6Q5E4, A0A2P6Q676, A0A2P6Q6P7, A0A2P6QA99, A0A2P6QGT7, A0A2P6QGV3, A0A2P6QMC5, A0A2P6QPM2, A0A2P6QVS2, A0A2P6R2R0, A0A2P6RA47, A0A2P6RJA0, A0A2P6RJA9, A0A2P6RJJ3, A0A2P6RJM7, A0A2P6RTA1, A0A2P6RWP1, A0A2P6RWP3, A0A2P6RWQ0, A0A2P6RYA2, A0A2P6RZR5, A0A2P6RZS7, A0A2P6RZV0, A0A2P6S1B3, A0A2P6S7P5, A0A2P6SD22, A0A2P6SKP5 -> COPI vesicle coat, and Transmembrane emp24 domain-containing protein
A0A2P6P3L7, A0A2P6P3L8, A0A2P6PA31, A0A2P6PBM4, A0A2P6PH34, A0A2P6PM89, A0A2P6PP17, A0A2P6PVM7, A0A2P6PVM9, A0A2P6Q594, A0A2P6Q5E4, A0A2P6Q676, A0A2P6Q6P7, A0A2P6QA99, A0A2P6QGT7, A0A2P6QGV3, A0A2P6QMC5, A0A2P6QVS2, A0A2P6RA47, A0A2P6RJA0, A0A2P6RJA9, A0A2P6RJJ3, A0A2P6RJM7, A0A2P6RTA1, A0A2P6RWP1, A0A2P6RWP3, A0A2P6RWQ0, A0A2P6RYA2, A0A2P6RZR5, A0A2P6RZS7, A0A2P6RZV0, A0A2P6SD22, A0A2P6SKP5 -> COPI vesicle coat
A0A2P6P3L7, A0A2P6P3L8, A0A2P6PA31, A0A2P6PBM4, A0A2P6PH34, A0A2P6PM89, A0A2P6PP17, A0A2P6PVM7, A0A2P6PVM9, A0A2P6Q594, A0A2P6Q5E4, A0A2P6Q676, A0A2P6Q6P7, A0A2P6QGT7, A0A2P6QGV3, A0A2P6QVS2, A0A2P6RA47, A0A2P6RJA0, A0A2P6RJA9, A0A2P6RJJ3, A0A2P6RTA1, A0A2P6RWP1, A0A2P6RWP3, A0A2P6RWQ0, A0A2P6RZR5, A0A2P6RZS7, A0A2P6RZV0, A0A2P6SD22 -> COPI vesicle coat
A0A2P6P3L7, A0A2P6P3L8, A0A2P6PBM4, A0A2P6PH34, A0A2P6PM89, A0A2P6PP17, A0A2P6PVM7, A0A2P6PVM9, A0A2P6Q594, A0A2P6Q676, A0A2P6Q6P7, A0A2P6QGT7, A0A2P6QGV3, A0A2P6QVS2, A0A2P6RJA0, A0A2P6RJA9, A0A2P6RJJ3, A0A2P6RWP1, A0A2P6RZR5, A0A2P6RZS7, A0A2P6RZV0, A0A2P6SD22 -> COPI vesicle coat
A0A2P6P3L8, A0A2P6PBM4, A0A2P6PH34, A0A2P6PM89, A0A2P6PP17, A0A2P6PVM7, A0A2P6PVM9, A0A2P6Q676, A0A2P6Q6P7, A0A2P6QGT7, A0A2P6QGV3, A0A2P6QVS2, A0A2P6RJA0, A0A2P6RJA9, A0A2P6RJJ3, A0A2P6RZS7, A0A2P6RZV0 -> COPI vesicle coat
A0A2P6P3L8, A0A2P6PBM4, A0A2P6PM89, A0A2P6PP17, A0A2P6PVM9, A0A2P6Q6P7, A0A2P6QGV3, A0A2P6QVS2, A0A2P6RJA0, A0A2P6RJA9, A0A2P6RZV0 -> COPI vesicle coat
A0A2P6P3L8, A0A2P6PBM4, A0A2P6PP17, A0A2P6QVS2, A0A2P6RJA9 -> COPI vesicle coat
A0A2P6PVM7, A0A2P6Q676, A0A2P6QGT7, A0A2P6RJJ3, A0A2P6RZS7 -> Cytochrome cd1-nitrite reductase-like, haem d1 domain superfamily, and Coatomer epsilon subunit
A0A2P6P3L7, A0A2P6Q594, A0A2P6RWP1, A0A2P6RZR5, A0A2P6SD22 -> Coatomer WD associated region , and Coatomer epsilon subunit
A0A2P6P650, A0A2P6P7X6, A0A2P6P842, A0A2P6P8E3, A0A2P6P8E8, A0A2P6P8E9, A0A2P6P8F7, A0A2P6PE65, A0A2P6PE66, A0A2P6PE71, A0A2P6PE77, A0A2P6PIA6, A0A2P6PP85, A0A2P6PTX2, A0A2P6Q094, A0A2P6Q696, A0A2P6Q6A4, A0A2P6QCN4, A0A2P6QCQ9, A0A2P6QDL3, A0A2P6QDM7, A0A2P6QDN9, A0A2P6QDX1, A0A2P6QFJ8, A0A2P6QQ47, A0A2P6QRT4, A0A2P6QVT2, A0A2P6QVU1, A0A2P6QVU3, A0A2P6QYV1, A0A2P6QYV5, A0A2P6QYW3, A0A2P6QYW8, A0A2P6QZ39, A0A2P6R3B1, A0A2P6R4F6, A0A2P6R7I2, A0A2P6R7R9, A0A2P6RDT4, A0A2P6RF45, A0A2P6RFR3, A0A2P6RQN1, A0A2P6RX87, A0A2P6RYK4, A0A2P6S531, A0A2P6S536, A0A2P6S863, A0A2P6S9T6, A0A2P6SCQ3, A0A2P6SCQ6, A0A2P6SCS9, A0A2P6SDP2, A0A2P6SFP6, A0A2P6SG78, A0A2P6SJ25, A0A2P6SK81, A0A2P6SK85, A0A2P6SMD8 -> Cargo concentration in the ER, and COPII vesicle coating
A0A2P6P650, A0A2P6P7X6, A0A2P6P8E3, A0A2P6P8E8, A0A2P6P8E9, A0A2P6P8F7, A0A2P6PE65, A0A2P6PE66, A0A2P6PE71, A0A2P6PE77, A0A2P6PP85, A0A2P6Q094, A0A2P6Q696, A0A2P6Q6A4, A0A2P6QCN4, A0A2P6QCQ9, A0A2P6QDL3, A0A2P6QDM7, A0A2P6QDN9, A0A2P6QDX1, A0A2P6QFJ8, A0A2P6QQ47, A0A2P6QRT4, A0A2P6QVT2, A0A2P6QVU1, A0A2P6QVU3, A0A2P6QYW3, A0A2P6QYW8, A0A2P6QZ39, A0A2P6R3B1, A0A2P6R4F6, A0A2P6R7I2, A0A2P6R7R9, A0A2P6RDT4, A0A2P6RF45, A0A2P6RFR3, A0A2P6RQN1, A0A2P6RX87, A0A2P6RYK4, A0A2P6S531, A0A2P6S536, A0A2P6S863, A0A2P6S9T6, A0A2P6SCQ3, A0A2P6SCQ6, A0A2P6SCS9, A0A2P6SDP2, A0A2P6SFP6, A0A2P6SG78 -> COPII vesicle coat, and COPII vesicle coating
A0A2P6P650, A0A2P6P8E3, A0A2P6P8E8, A0A2P6P8E9, A0A2P6P8F7, A0A2P6PE66, A0A2P6PE71, A0A2P6PE77, A0A2P6PP85, A0A2P6Q094, A0A2P6Q696, A0A2P6Q6A4, A0A2P6QCN4, A0A2P6QCQ9, A0A2P6QDL3, A0A2P6QDM7, A0A2P6QDN9, A0A2P6QDX1, A0A2P6QFJ8, A0A2P6QQ47, A0A2P6QRT4, A0A2P6QVT2, A0A2P6QVU1, A0A2P6QVU3, A0A2P6QYW3, A0A2P6QZ39, A0A2P6R3B1, A0A2P6R4F6, A0A2P6R7I2, A0A2P6R7R9, A0A2P6RF45, A0A2P6RFR3, A0A2P6RQN1, A0A2P6RX87, A0A2P6RYK4, A0A2P6S531, A0A2P6S536, A0A2P6S863, A0A2P6S9T6, A0A2P6SCQ3, A0A2P6SCQ6, A0A2P6SCS9, A0A2P6SDP2, A0A2P6SFP6 -> COPII vesicle coat, and COPII vesicle coating
A0A2P6P650, A0A2P6P8E3, A0A2P6P8E8, A0A2P6P8E9, A0A2P6P8F7, A0A2P6PE66, A0A2P6PE71, A0A2P6PE77, A0A2P6Q094, A0A2P6Q696, A0A2P6Q6A4, A0A2P6QCN4, A0A2P6QCQ9, A0A2P6QDL3, A0A2P6QDM7, A0A2P6QDN9, A0A2P6QDX1, A0A2P6QFJ8, A0A2P6QQ47, A0A2P6QRT4, A0A2P6QVT2, A0A2P6QVU1, A0A2P6QVU3, A0A2P6QYW3, A0A2P6QZ39, A0A2P6R3B1, A0A2P6R4F6, A0A2P6R7I2, A0A2P6R7R9, A0A2P6RF45, A0A2P6RX87, A0A2P6RYK4, A0A2P6S531, A0A2P6S536, A0A2P6S863, A0A2P6S9T6, A0A2P6SCS9, A0A2P6SDP2, A0A2P6SFP6 -> COPII-coated vesicle budding, and Regulation of COPII vesicle coating
A0A2P6P650, A0A2P6P8E3, A0A2P6P8E8, A0A2P6P8E9, A0A2P6P8F7, A0A2P6PE71, A0A2P6PE77, A0A2P6Q094, A0A2P6Q696, A0A2P6Q6A4, A0A2P6QCN4, A0A2P6QCQ9, A0A2P6QDL3, A0A2P6QDM7, A0A2P6QDN9, A0A2P6QDX1, A0A2P6QFJ8, A0A2P6QQ47, A0A2P6QRT4, A0A2P6QVT2, A0A2P6QVU1, A0A2P6QVU3, A0A2P6QZ39, A0A2P6R4F6, A0A2P6R7R9, A0A2P6RF45, A0A2P6RX87, A0A2P6RYK4, A0A2P6S531, A0A2P6S536, A0A2P6S863, A0A2P6S9T6, A0A2P6SDP2, A0A2P6SFP6 -> COPII-coated vesicle budding, and Protein PUTATIVE RECOMBINATION INITIATION DEFECT 1
A0A2P6P650, A0A2P6P8E3, A0A2P6P8E8, A0A2P6P8E9, A0A2P6P8F7, A0A2P6Q696, A0A2P6Q6A4, A0A2P6QCN4, A0A2P6QDL3, A0A2P6QDM7, A0A2P6QDN9, A0A2P6QDX1, A0A2P6QFJ8, A0A2P6QQ47, A0A2P6QRT4, A0A2P6QVT2, A0A2P6QVU1, A0A2P6QVU3, A0A2P6QZ39, A0A2P6R4F6, A0A2P6R7R9, A0A2P6RF45, A0A2P6RX87, A0A2P6RYK4, A0A2P6S531, A0A2P6S863, A0A2P6S9T6, A0A2P6SDP2, A0A2P6SFP6 -> COPII-coated vesicle budding
A0A2P6P650, A0A2P6P8E3, A0A2P6P8E8, A0A2P6P8E9, A0A2P6P8F7, A0A2P6Q696, A0A2P6QCN4, A0A2P6QDL3, A0A2P6QDM7, A0A2P6QDN9, A0A2P6QDX1, A0A2P6QFJ8, A0A2P6QQ47, A0A2P6QRT4, A0A2P6QVT2, A0A2P6QVU3, A0A2P6R4F6, A0A2P6R7R9, A0A2P6RF45, A0A2P6RX87, A0A2P6S531, A0A2P6S863, A0A2P6S9T6, A0A2P6SDP2 -> COPII-coated vesicle budding
A0A2P6P8E9, A0A2P6P8F7, A0A2P6Q696, A0A2P6QCN4, A0A2P6QDN9, A0A2P6QDX1, A0A2P6QFJ8, A0A2P6QQ47, A0A2P6QRT4, A0A2P6QVT2, A0A2P6R4F6, A0A2P6R7R9, A0A2P6RF45, A0A2P6RX87, A0A2P6S531, A0A2P6S863, A0A2P6S9T6, A0A2P6SDP2 -> COPII-coated vesicle budding
A0A2P6P8E9, A0A2P6QFJ8, A0A2P6QRT4, A0A2P6R4F6, A0A2P6R7R9, A0A2P6RF45, A0A2P6RX87, A0A2P6S531, A0A2P6S863, A0A2P6S9T6, A0A2P6SDP2 -> Sec23/Sec24 trunk domain, and Sec13/Seh1 family
A0A2P6QFJ8, A0A2P6R4F6, A0A2P6R7R9, A0A2P6S531, A0A2P6S863 -> Sec23/Sec24 zinc finger, and Sec13/Seh1 family
A0A2P6P669, A0A2P6Q9Y5, A0A2P6QIK0, A0A2P6QTW7, A0A2P6R142, A0A2P6R1J3, A0A2P6R5Z8, A0A2P6RLK5, A0A2P6SID9, A0A2P6SN85, A0A2P6SNA7 -> Membrane insertase YidC/Oxa/ALB, C-terminal, and Protein transport by the Tat complex
A0A2P6Q9Y5, A0A2P6QIK0, A0A2P6QTW7, A0A2P6R142, A0A2P6RLK5 -> Membrane insertase YidC/ALB, C-terminal, and SecY conserved site
A0A2P6P842, A0A2P6PTX2, A0A2P6QYV1, A0A2P6QYV5, A0A2P6SJ25 -> Sar1p-like members of the Ras-family  of small GTPases, and Ascorbate oxidase homologue, first cupredoxin domain
A0A2P6P8T5, A0A2P6PSU1, A0A2P6PXM3, A0A2P6PZR0, A0A2P6PZS3, A0A2P6Q3Z6, A0A2P6QB43, A0A2P6QBU9, A0A2P6QGF0, A0A2P6QGF1, A0A2P6QQQ0, A0A2P6QQT1, A0A2P6R234, A0A2P6R6E7, A0A2P6R7N1, A0A2P6RCL3, A0A2P6RCL9, A0A2P6RI89, A0A2P6RJ69, A0A2P6RL32, A0A2P6RL62, A0A2P6RQ58, A0A2P6RQZ1, A0A2P6RXU0, A0A2P6S131, A0A2P6S4H3, A0A2P6SD84, A0A2P6SM17, A0A2P6SM43, A0A2P6SNF7 -> TRAPP complex, and TRAPP II complex, Trs120
A0A2P6PSU1, A0A2P6PXM3, A0A2P6PZR0, A0A2P6PZS3, A0A2P6Q3Z6, A0A2P6QB43, A0A2P6QBU9, A0A2P6QGF0, A0A2P6QGF1, A0A2P6QQQ0, A0A2P6QQT1, A0A2P6R234, A0A2P6R6E7, A0A2P6R7N1, A0A2P6RCL3, A0A2P6RCL9, A0A2P6RI89, A0A2P6RL32, A0A2P6RL62, A0A2P6RQ58, A0A2P6RQZ1, A0A2P6S131, A0A2P6S4H3, A0A2P6SD84, A0A2P6SNF7 -> TRAPP complex
A0A2P6PSU1, A0A2P6PXM3, A0A2P6Q3Z6, A0A2P6QB43, A0A2P6QBU9, A0A2P6QGF0, A0A2P6QQQ0, A0A2P6R234, A0A2P6R6E7, A0A2P6R7N1, A0A2P6RCL3, A0A2P6RI89, A0A2P6RL32, A0A2P6RL62, A0A2P6RQ58, A0A2P6RQZ1, A0A2P6S131, A0A2P6S4H3, A0A2P6SD84, A0A2P6SNF7 -> TRAPP complex
A0A2P6PXM3, A0A2P6QB43, A0A2P6QBU9, A0A2P6QGF0, A0A2P6QQQ0, A0A2P6R7N1, A0A2P6RCL3, A0A2P6RL62, A0A2P6RQZ1, A0A2P6S131, A0A2P6S4H3, A0A2P6SNF7 -> TRAPP complex
